Ectoine biosynthesis in Clavibacter lycopersici

Class: Amine and polyamine biosynthesis. Proteins placed by automatic annotation (unreviewed entries).

Sub-pathway: L-ectoine from L-aspartate 4-semialdehyde
Step 1 of 3: diaminobutyrate--2-oxoglutarate transaminase (EC 2.6.1.76). Genes: ectB (DZG00_11670, A0A399T3H5)
  L-2,4-diaminobutanoate + 2-oxoglutarate = L-aspartate 4-semialdehyde + L-glutamate [RHEA:11160]
